Organism: Halopseudomonas laoshanensis. Proteins placed by automatic annotation (unreviewed entries).

Sub-pathway: phenylpyruvate from prephenate
Step 1 of 1: prephenate dehydratase (EC 4.2.1.51); chorismate mutase (EC 5.4.99.5). Genes: DT594_01535 (A0A7V7GX39)
  prephenate + H(+) = 3-phenylpyruvate + CO2 + H2O [RHEA:21648]
  chorismate = prephenate [RHEA:13897]

Pathway: L-phenylalanine biosynthesis (amino-acid biosynthesis) in Halopseudomonas laoshanensis.
